AMP biosynthesis via salvage pathway in Spinactinospora alkalitolerans

Class: Purine metabolism. Proteins placed by automatic annotation (unreviewed entries).

Sub-pathway: AMP from ADP
Step 1 of 1: adenylate kinase (EC 2.7.4.3). Genes: adk (HDA32_004949, A0A852U0S2)
  AMP + ATP = 2 ADP [RHEA:12973]

Sub-pathway: AMP from adenine
Step 1 of 1: adenine phosphoribosyltransferase (EC 2.4.2.7). Genes: apt (HDA32_001651, A0A852TSE1)
  AMP + diphosphate = 5-phospho-alpha-D-ribose 1-diphosphate + adenine [RHEA:16609]
